A KEGG organism pathway
Organism: Arcobacter cloacae (Prokaryotes > Bacteria > Campylobacterota > Arcobacter)
Projected from a reference pathway through KEGG orthologs, so not all of it need apply to this organism.

Reaction sequence 1:
(1) D-Glucose 1-phosphate => dTDP-glucose. dTTP + D-Glucose 1-phosphate <=> Diphosphate + dTDP-glucose (R02328, EC 2.7.7.24). Catalysed by glucose-1-phosphate thymidylyltransferase: ACLO_2090, ACLO_2144.
(2) dTDP-glucose => dTDP-4-oxo-6-deoxy-D-glucose. dTDP-glucose <=> dTDP-4-oxo-6-deoxy-D-glucose + H2O (R06513, EC 4.2.1.46). Catalysed by dTDP-glucose 4,6-dehydratase: ACLO_2086, ACLO_2139.
(3) dTDP-4-oxo-6-deoxy-D-glucose <=> dTDP-4-dehydro-beta-L-rhamnose (R06514, EC 5.1.3.13). Catalysed by dTDP-4-dehydrorhamnose 3,5-epimerase: ACLO_2089, ACLO_2114, ACLO_2143.
(4) dTDP-4-dehydro-beta-L-rhamnose => dTDP-L-rhamnose. dTDP-L-rhamnose + NADP+ <=> dTDP-4-dehydro-beta-L-rhamnose + NADPH + H+ (R02777, EC 1.1.1.133). Catalysed by dTDP-4-dehydrorhamnose reductase: ACLO_2088, ACLO_2142.

Further reactions:
* dTDP-6-deoxy-beta-L-talose <=> dTDP-L-rhamnose (R10279, EC 5.1.3.25). Catalysed by dTDP-L-rhamnose 4-epimerase: ACLO_2125.

Compounds on the reference map, across all species:
D-Glucose 1-phosphate; dTDP-4-dehydro-beta-L-rhamnose; dTDP-glucose; dTDP-6-deoxy-beta-L-talose; dTDP-L-rhamnose; dTDP-4-amino-4,6-dideoxy-D-glucose; dTDP-D-glucuronate; dTDP-3,4-dioxo-2,6-dideoxy-D-glucose; dTDP-D-fucose; dTDP-4-dimethylamino-4,6-dideoxy-5-C-methyl-D-allose; dTDP-4-oxo-5-C-methyl-L-rhamnose; dTDP-4-amino-4,6-dideoxy-5-C-methyl-D-allose; dTDP-4-oxo-6-deoxy-D-glucose; dTDP-3-oxo-6-deoxy-D-glucose; dTDP-3-oxo-4,6-dideoxy-D-glucose; dTDP-3-amino-3,4,6-trideoxy-D-glucose; dTDP-D-desosamine; dTDP-6-deoxy-D-allose; dTDP-3-methyl-4-oxo-2,6-dideoxy-L-allose; dTDP-L-mycarose; Maltol; dTDP-L-megosamine; dTDP-L-olivose; dTDP-L-oleandrose; dTDP-4-oxo-2,6-dideoxy-D-glucose; dTDP-3-amino-3,6-dideoxy-D-glucose; dTDP-4-oxo-6-deoxy-D-allose; dTDP-4-oxo-2,6-dideoxy-L-mannose; dTDP-4-oxo-2,6-dideoxy-D-allose; dTDP-D-mycaminose; dTDP-3-amino-2,3,6-trideoxy-4-keto-D-glucose; dTDP-5-dimethyl-L-lyxose; dTDP-3-oxo-2,6-dideoxy-D-glucose; dTDP-2,6-dideoxy-D-kanosamine; dTDP-D-angolosamine; dTDP-4-oxo-2,3,6-trideoxy-D-glucose; dTDP-4-amino-2,3,4,6-tetradeoxy-D-glucose; dTDP-D-forosamine; dTDP-3-methyl-4-oxo-2,6-dideoxy-D-glucose; dTDP-3-amino-3,6-dideoxy-alpha-D-galactopyranose; dTDP-3-dimethylamino-3,6-dideoxy-alpha-D-galactopyranose; dTDP-3-dehydro-6-deoxy-alpha-D-galactopyranose; dTDP-3-acetamido-3,6-dideoxy-alpha-D-galactopyranose; dTDP-alpha-D-fucofuranose; dTDP-3-O-methyl-4-oxo-2,6-dideoxy-L-mannose; dTDP-3-N,N-dimethylamino-2,3,6-trideoxy-4-keto-D-glucose; dTDP-3-N,N-dimethylamino-4-oxo-2,3,6-trideoxy-L-allose; dTDP-4-hydroxyamino-4,6-dideoxy-alpha-D-glucose; dTDP-4-deoxy-4-thio-alpha-D-digitoxose; dTDP-3-O-methyl-beta-L-rhamnose; dTDP-4-oxo-alpha-D-xylose; dTDP-4-oxo-2-deoxy-alpha-D-pentos-2-ene; dTDP-4-oxo-2-deoxy-beta-L-xylose; dTDP-4-amino-2,4-dideoxy-beta-L-xylose; dTDP-4-methylamino-2,4-dideoxy-beta-L-xylose; dTDP-4-ethylamino-3-O-methyl-2,4-dideoxy-L-threo-pentopyranose; dTDP-3-methyl-4-oxo-alpha-D-ribopyranose; dTDP-madurosamine

Name of this pathway: Polyketide sugar unit biosynthesis - Arcobacter cloacae
KEGG pathway aclo00523
Class: Metabolism > Metabolism of terpenoids and polyketides

Modules complete in this genome:
* dTDP-L-Rha biosynthesis, Glc-1P => dTDP-L-Rha (M00793)

Related pathways:
* Novobiocin biosynthesis; Amino sugar and nucleotide sugar metabolism; Streptomycin biosynthesis
